EMBL GEMs Photobacterium ganghwense DSM 22954: Transport, Inner Membrane (part 1 of 2)
Organism: Photobacterium ganghwense DSM 22954
189 reactions and 130 genes.
The model file names no subsystems; reactions are grouped by the subsystem or pathway that their identifiers have in BiGG, VMH, KEGG or MetaCyc, so a group may be only a fragment of its pathway.

1. 1,2 diacylglycerol transport via flipping (periplasm to cytoplasm, n-C16:1)
   1,2-Diacyl-sn-glycerol (dihexadec-9-enoyl, n-C16:1) [periplasm] => 1,2-Diacyl-sn-glycerol (dihexadec-9-enoyl, n-C16:1) [cytosol]

2. 1,2 diacylglycerol transport via flipping (periplasm to cytoplasm, n-C18:1)
   1,2-Diacyl-sn-glycerol (dioctadec-11-enoyl, n-C18:1) [periplasm] => 1,2-Diacyl-sn-glycerol (dioctadec-11-enoyl, n-C18:1) [cytosol]

3. (S)-Propane-1,2-diol facilitated transport (periplasm)
   (S)-Propane-1,2-diol [periplasm] <=> (S)-Propane-1,2-diol [cytosol]
   Genes: WP_047887186.1

4. 1,4-alpha-D-glucan transport via ABC system (periplasm)
   ATP [cytosol] + H2O [cytosol] + 1,4-alpha-D-glucan [periplasm] => 1,4-alpha-D-glucan [cytosol] + ADP [cytosol] + H+ [cytosol] + Phosphate [cytosol]
   Genes: WP_047884595.1 and WP_047884596.1 and WP_047884597.1 and WP_084712513.1

5. 2-Acyl-sn-glycero-3-phosphoethanolamine (n-C12:0) transporter via facilitated diffusion (periplasm)
   2-Acyl-sn-glycero-3-phosphoethanolamine (n-C12:0) [periplasm] => 2-Acyl-sn-glycero-3-phosphoethanolamine (n-C12:0) [cytosol]

6. 2-Acyl-sn-glycero-3-phosphoethanolamine (n-C14:0) transporter via facilitated diffusion (periplasm)
   2-Acyl-sn-glycero-3-phosphoethanolamine (n-C14:0) [periplasm] => 2-Acyl-sn-glycero-3-phosphoethanolamine (n-C14:0) [cytosol]

7. 2-Acyl-sn-glycero-3-phosphoethanolamine (n-C14:1) transporter via facilitated diffusion (periplasm)
   2-Acyl-sn-glycero-3-phosphoethanolamine (n-C14:1) [periplasm] => 2-Acyl-sn-glycero-3-phosphoethanolamine (n-C14:1) [cytosol]

8. 2-Acyl-sn-glycero-3-phosphoethanolamine (n-C18:1) transporter via facilitated diffusion (periplasm)
   2-Acyl-sn-glycero-3-phosphoethanolamine (n-C18:1) [periplasm] => 2-Acyl-sn-glycero-3-phosphoethanolamine (n-C18:1) [cytosol]

9. 2-Acyl-sn-glycero-3-phosphoglycerol (n-C16:1) transporter via facilitated diffusion (periplasm)
   2-Acyl-sn-glycero-3-phosphoglycerol (n-C16:1) [periplasm] => 2-Acyl-sn-glycero-3-phosphoglycerol (n-C16:1) [cytosol]

10. 3,4DHBZ1t LPAREN pp RPAREN
   H+ [periplasm] + 3,4-Dihydroxybenzoate [periplasm] <=> H+ [cytosol] + 3,4-Dihydroxybenzoate [cytosol]
   Genes: WP_084712640.1

11. H+/Isovalerate symport (periplasm)
   H+ [periplasm] + 3-Methylbutanoic acid [periplasm] => H+ [cytosol] + 3-Methylbutanoic acid [cytosol]
   Genes: WP_047885261.1

12. Na+/Isovalerate symport (periplasm)
   Sodium [periplasm] + 3-Methylbutanoic acid [periplasm] => Sodium [cytosol] + 3-Methylbutanoic acid [cytosol]
   Genes: WP_047885261.1

13. 4-hydroxybenzoaldehyde transport in via proton symport  (periplasm)
   H+ [periplasm] + 4-Hydroxybenzaldehyde [periplasm] => H+ [cytosol] + 4-Hydroxybenzaldehyde [cytosol]

14. 4 hydroxyphenylacetate transport in via proton symport periplasm
   H+ [periplasm] + 4-Hydroxyphenylacetate [periplasm] => H+ [cytosol] + 4-Hydroxyphenylacetate [cytosol]
   Genes: WP_047885325.1

15. 4-hydroxy-L-threonine transport
   H+ [periplasm] + 4-Hydroxy-L-threonine [periplasm] <=> 4-Hydroxy-L-threonine [cytosol] + H+ [cytosol]

16. Acetoacetate transport via proton symport  (periplasm)
   Acetoacetate [periplasm] + H+ [periplasm] <=> Acetoacetate [cytosol] + H+ [cytosol]
   Genes: WP_047887756.1

17. Acetaldehyde reversible transport (periplasm)
   Acetaldehyde [periplasm] <=> Acetaldehyde [cytosol]
   Genes: none (spontaneous)

18. N-Acetyl-D-glucosamine transport via PEP:Pyr PTS  (periplasm)
   Phosphoenolpyruvate [cytosol] + N-Acetyl-D-glucosamine [periplasm] => N-Acetyl-D-glucosamine 6-phosphate [cytosol] + Pyruvate [cytosol]
   Genes: (WP_047883879.1 and WP_047887779.1) or (WP_047883407.1 and WP_047883879.1 and WP_047883881.1) or (WP_047883879.1 and WP_047883880.1 and WP_047886273.1) or (WP_047883407.1 and WP_047883879.1 and WP_047883880.1 and WP_047883881.1)

19. Pyruvate reversible transport via proton symport (periplasm)
   H+ [periplasm] + Pyruvate [periplasm] <=> H+ [cytosol] + Pyruvate [cytosol]
   Genes: WP_047885261.1

20. O-Acetyl-L-serine export via facilitated transport
   O-Acetyl-L-serine [cytosol] => O-Acetyl-L-serine [periplasm]
   Genes: WP_047884515.1 or WP_047884757.1 or WP_084712519.1

21. Acetate reversible transport via proton symport (periplasm)
   Acetate [periplasm] + H+ [periplasm] <=> Acetate [cytosol] + H+ [cytosol]
   Genes: WP_047885261.1

22. Na+/Acetate symport (periplasm)
   Acetate [periplasm] + Sodium [periplasm] <=> Acetate [cytosol] + Sodium [cytosol]
   Genes: WP_047885261.1

23. Adenine transport via proton symport (reversible) (periplasm)
   Adenine [periplasm] + H+ [periplasm] <=> Adenine [cytosol] + H+ [cytosol]
   Genes: WP_047883904.1 or WP_047884556.1 or WP_047887241.1

24. D-alanyl-D-alanine (DalaDala) transport via ABC system (periplasm)
   ATP [cytosol] + H2O [cytosol] + D-Alanyl-D-alanine [periplasm] => ADP [cytosol] + D-Alanyl-D-alanine [cytosol] + H+ [cytosol] + Phosphate [cytosol]
   Genes: (WP_047883356.1 and WP_047883357.1 and WP_047883358.1 and WP_047886131.1 and WP_047886132.1) or (WP_047883357.1 and WP_047883358.1 and WP_047886131.1 and WP_047886132.1 and WP_047887043.1)

25. L-alanine transport in via sodium symport (periplasm)
   L-Alanine [periplasm] + Sodium [periplasm] => L-Alanine [cytosol] + Sodium [cytosol]
   Genes: WP_047886616.1

26. Arbutin transport via PEP:Pyr PTS (periplasm)
   Phosphoenolpyruvate [cytosol] + Arbutin [periplasm] => Arbutin 6-phosphate [cytosol] + Pyruvate [cytosol]

27. Arsenite transporter via sodium antiport (periplasm)
   Arsenite [cytosol] + Sodium [periplasm] => Sodium [cytosol] + Arsenite [periplasm]
   Genes: WP_047886776.1

28. L-asparate transport via proton symport (3 H) (periplasm)
   L-Aspartate [periplasm] + 3 H+ [periplasm] => L-Aspartate [cytosol] + 3 H+ [cytosol]
   Genes: WP_047883380.1 or WP_047885258.1

29. L-aspartate transport in via proton symport (periplasm)
   L-Aspartate [periplasm] + H+ [periplasm] => L-Aspartate [cytosol] + H+ [cytosol]
   Genes: WP_047883373.1 or WP_084712422.1

30. Butanesulfonate transport via ABC system (periplasm)
   ATP [cytosol] + H2O [cytosol] + Butanesulfonate [periplasm] => ADP [cytosol] + Butanesulfonate [cytosol] + H+ [cytosol] + Phosphate [cytosol]

31. Butyrate transport via proton symport, reversible (periplasm)
   Butyrate (n-C4:0) [periplasm] + H+ [periplasm] <=> Butyrate (n-C4:0) [cytosol] + H+ [cytosol]
   Genes: WP_047885261.1 or WP_047887756.1

32. Butyrate transport via sodium symport (periplasm)
   Butyrate (n-C4:0) [periplasm] + Sodium [periplasm] => Butyrate (n-C4:0) [cytosol] + Sodium [cytosol]
   Genes: WP_047885261.1

33. Benzaldehyde transport in via proton symport (periplasm)
   H+ [periplasm] + Benzaldehyde [periplasm] => H+ [cytosol] + Benzaldehyde [cytosol]

34. Calcium transport via ABC system (periplasm), EC 3.6.3.8
   ATP [cytosol] + H2O [cytosol] + Calcium [periplasm] => ADP [cytosol] + Calcium [cytosol] + H+ [cytosol] + Phosphate [cytosol]
   Genes: WP_047886172.1

35. L-Cysteinylglycine (Cys-Gly) transport via ABC system (periplasm)
   ATP [cytosol] + H2O [cytosol] + Cys-Gly [periplasm] => ADP [cytosol] + Cys-Gly [cytosol] + H+ [cytosol] + Phosphate [cytosol]
   Genes: (WP_047883356.1 and WP_047883357.1 and WP_047883358.1 and WP_047886131.1 and WP_047886132.1) or (WP_047883357.1 and WP_047883358.1 and WP_047886131.1 and WP_047886132.1 and WP_047887043.1)

36. Choline transport via proton symport (periplasm)
   Choline [periplasm] + H+ [periplasm] => Choline [cytosol] + H+ [cytosol]
   Genes: WP_047885114.1

37. Chitobiose transport via PEP:Pyr PTS (periplasm)
   Phosphoenolpyruvate [cytosol] + N,N'-diacetylchitobiose [periplasm] => Diacetylchitobiose-6-phosphate [cytosol] + Pyruvate [cytosol]
   Genes: WP_047883880.1

38. CO2 transporter via diffusion (periplasm)
   CO2 [periplasm] <=> CO2 [cytosol]
   Genes: none (spontaneous)

39. 2-dehydro-3-deoxy-D-gluconate transport via proton symport, reversible (periplasm)
   2-Dehydro-3-deoxy-D-gluconate [periplasm] + H+ [periplasm] <=> 2-Dehydro-3-deoxy-D-gluconate [cytosol] + H+ [cytosol]

40. D-lactate transport via proton symport (periplasm)
   H+ [periplasm] + D-Lactate [periplasm] <=> H+ [cytosol] + D-Lactate [cytosol]
   Genes: WP_047884138.1

41. Ethanol reversible transport via diffusion (periplasm)
   Ethanol [periplasm] <=> Ethanol [cytosol]
   Genes: none (spontaneous)

42. Fatty-acid--CoA ligase (isobutanoate transport via vectoral Co-A coupling)
   ATP [cytosol] + CoA [cytosol] + H+ [periplasm] + Isobutyrate [periplasm] => AMP [cytosol] + H+ [cytosol] + Diphosphate [cytosol] + Isobutyryl-CoA [cytosol]

43. Formaldehyde transport via diffusion (periplasm)
   Formaldehyde [periplasm] <=> Formaldehyde [cytosol]
   Genes: none (spontaneous)

44. Iron (II) transport via ABC system (GTP) (periplasm)
   GTP [cytosol] + H2O [cytosol] + Fe2+ [periplasm] => Fe2+ [cytosol] + GDP [cytosol] + H+ [cytosol] + Phosphate [cytosol]
   Genes: WP_047886853.1

45. Iron (III) transport via ABC system (GTP) (periplasm)
   GTP [cytosol] + H2O [cytosol] + Fe3+ [periplasm] => Fe3+ [cytosol] + GDP [cytosol] + H+ [cytosol] + Phosphate [cytosol]
   Genes: WP_047886853.1

46. Enterochelin transport (secretion)
   Enterochelin [cytosol] + H+ [periplasm] => H+ [cytosol] + Enterochelin [periplasm]

47. Formamide transport
   Formamide [cytosol] <=> Formamide [periplasm]

48. D-fructose transport via PEP:Pyr PTS (periplasm)
   Phosphoenolpyruvate [cytosol] + D-Fructose [periplasm] => D-Fructose 1-phosphate [cytosol] + Pyruvate [cytosol]
   Genes: (WP_047883879.1 and WP_047885610.1 and WP_047885612.1) or (WP_047883879.1 and WP_047883880.1 and WP_047885610.1 and WP_047885612.1)

49. Fumarate transport via proton symport (3 H) (periplasm)
   Fumarate [periplasm] + 3 H+ [periplasm] => Fumarate [cytosol] + 3 H+ [cytosol]
   Genes: WP_047883380.1 or WP_047884632.1 or WP_047885258.1

50. Succinate:fumarate antiporter (periplasm)
   Succinate [cytosol] + Fumarate [periplasm] <=> Fumarate [cytosol] + Succinate [periplasm]
   Genes: WP_047883380.1 or WP_047884632.1 or WP_047885258.1

51. Succintate transport via proton symport (3 H) (periplasm)
   3 H+ [periplasm] + Succinate [periplasm] => 3 H+ [cytosol] + Succinate [cytosol]
   Genes: WP_047883380.1 or WP_047885258.1

52. Sn-glycerol-3-phosphocholine transport via ABC system (periplasm)
   ATP [cytosol] + H2O [cytosol] + Sn-Glycero-3-phosphocholine [periplasm] => ADP [cytosol] + Sn-Glycero-3-phosphocholine [cytosol] + H+ [cytosol] + Phosphate [cytosol]
   Genes: WP_047886110.1 and WP_047886111.1 and WP_047886383.1 and WP_047886384.1

53. Sn-glycerol-3-phosphoethanolamine transport via ABC system (periplasm)
   ATP [cytosol] + H2O [cytosol] + Sn-Glycero-3-phosphoethanolamine [periplasm] => ADP [cytosol] + Sn-Glycero-3-phosphoethanolamine [cytosol] + H+ [cytosol] + Phosphate [cytosol]
   Genes: WP_047886110.1 and WP_047886111.1 and WP_047886383.1 and WP_047886384.1

54. Sn-glycerol-3-phosphoglycerol transport via ABC system (periplasm)
   ATP [cytosol] + H2O [cytosol] + Glycerophosphoglycerol [periplasm] => ADP [cytosol] + Glycerophosphoglycerol [cytosol] + H+ [cytosol] + Phosphate [cytosol]
   Genes: WP_047886110.1 and WP_047886111.1 and WP_047886383.1 and WP_047886384.1

55. Sn-glycerol-3-phosphoethanolamine transport via ABC system (periplasm)
   ATP [cytosol] + H2O [cytosol] + Sn-Glycero-3-phospho-1-inositol [periplasm] => ADP [cytosol] + Sn-Glycero-3-phospho-1-inositol [cytosol] + H+ [cytosol] + Phosphate [cytosol]
   Genes: WP_047886110.1 and WP_047886111.1 and WP_047886383.1 and WP_047886384.1

56. Sn-glycerol-3-phosphoserine transport via ABC system (periplasm)
   ATP [cytosol] + H2O [cytosol] + Glycerophosphoserine [periplasm] => ADP [cytosol] + Glycerophosphoserine [cytosol] + H+ [cytosol] + Phosphate [cytosol]
   Genes: WP_047886110.1 and WP_047886111.1 and WP_047886383.1 and WP_047886384.1

57. D-galactarte transport via proton symport, reversible (periplasm)
   D-Galactarate [periplasm] + H+ [periplasm] <=> D-Galactarate [cytosol] + H+ [cytosol]

58. Galactitol transport via PEP:Pyr PTS (periplasm)
   Phosphoenolpyruvate [cytosol] + Galactitol [periplasm] => Galactitol 1-phosphate [cytosol] + Pyruvate [cytosol]

59. D-galacturonate transport via proton symport, reversible (periplasm)
   D-Galacturonate [periplasm] + H+ [periplasm] <=> D-Galacturonate [cytosol] + H+ [cytosol]
   Genes: WP_047885663.1

60. D-gluconate transport via proton symport, reversible (periplasm)
   D-Gluconate [periplasm] + H+ [periplasm] <=> D-Gluconate [cytosol] + H+ [cytosol]
   Genes: WP_047884994.1

61. D-glucose transport via PEP:Pyr PTS (periplasm)
   Phosphoenolpyruvate [cytosol] + D-Glucose [periplasm] => D-Glucose 6-phosphate [cytosol] + Pyruvate [cytosol]
   Genes: (WP_047883879.1 and WP_047883881.1) or (WP_047883407.1 and WP_047883879.1 and WP_047883881.1) or (WP_047883407.1 and WP_047883879.1 and WP_047883880.1 and WP_047883881.1)

62. D-glucuronate transport via proton symport, reversible (periplasm)
   D-Glucuronate [periplasm] + H+ [periplasm] <=> D-Glucuronate [cytosol] + H+ [cytosol]
   Genes: WP_047885663.1

63. L-glutamine transport via ABC system (periplasm), EC 3.6.3.21
   ATP [cytosol] + H2O [cytosol] + L-Glutamine [periplasm] => ADP [cytosol] + L-Glutamine [cytosol] + H+ [cytosol] + Phosphate [cytosol]
   Genes: (WP_047885920.1 and WP_047886251.1 and WP_084712590.1) or (WP_047886251.1 and WP_047886252.1 and WP_047887506.1) or (WP_047886251.1 and WP_047887506.1 and WP_084712590.1)

64. L-glutamate transport via proton symport, reversible (periplasm)
   L-Glutamate [periplasm] + H+ [periplasm] <=> L-Glutamate [cytosol] + H+ [cytosol]
   Genes: WP_047883373.1 or WP_084712422.1

65. Na+/glutamate symport (periplasm)
   L-Glutamate [periplasm] + Sodium [periplasm] => L-Glutamate [cytosol] + Sodium [cytosol]
   Genes: WP_047885671.1

66. Glyceraldehyde facilitated diffusion (periplasm)
   D-Glyceraldehyde [periplasm] <=> D-Glyceraldehyde [cytosol]
   Genes: WP_047887186.1

67. Glycine betaine transport via proton symport (periplasm)
   Glycine betaine [periplasm] + H+ [periplasm] => Glycine betaine [cytosol] + H+ [cytosol]

68. Sn-Glycerol 2-phosphate transport via ABC system (periplasm)
   ATP [cytosol] + H2O [cytosol] + Glycerol 2-phosphate [periplasm] => ADP [cytosol] + Glycerol 2-phosphate [cytosol] + H+ [cytosol] + Phosphate [cytosol]
   Genes: WP_047886110.1 and WP_047886111.1 and WP_047886383.1 and WP_047886384.1

69. Sn-Glycerol 3-phosphate transport via ABC system (periplasm), EC 3.6.3.20
   ATP [cytosol] + H2O [cytosol] + Glycerol 3-phosphate [periplasm] => ADP [cytosol] + Glycerol 3-phosphate [cytosol] + H+ [cytosol] + Phosphate [cytosol]
   Genes: WP_047886110.1 and WP_047886111.1 and WP_047886383.1 and WP_047886384.1

70. Glycerol-3-phosphate : phosphate antiporter (periplasm)
   Phosphate [cytosol] + Glycerol 3-phosphate [periplasm] => Glycerol 3-phosphate [cytosol] + Phosphate [periplasm]
   Genes: WP_047887264.1

71. Glycolate transport via proton symport, reversible (periplasm)
   Glycolate [periplasm] + H+ [periplasm] <=> Glycolate [cytosol] + H+ [cytosol]
   Genes: WP_047884138.1

72. Glycerol transport via channel (periplasm)
   Glycerol [cytosol] <=> Glycerol [periplasm]
   Genes: WP_047887186.1 (can also be spontaneous)

73. Glycine transport in via sodium symport (periplasm)
   Glycine [periplasm] + Sodium [periplasm] => Glycine [cytosol] + Sodium [cytosol]
   Genes: WP_047886616.1

74. Glutathione export via ABC system (cytoplasm to periplasm)
   ATP [cytosol] + Reduced glutathione [cytosol] + H2O [cytosol] => ADP [cytosol] + H+ [cytosol] + Phosphate [cytosol] + Reduced glutathione [periplasm]
   Genes: WP_047887355.1 or (WP_047883365.1 and WP_047883366.1)

75. Guanine transport in via proton symport (periplasm)
   Guanine [periplasm] + H+ [periplasm] => Guanine [cytosol] + H+ [cytosol]
   Genes: WP_047887241.1

76. H2O transport via diffusion (periplasm)
   H2O [periplasm] <=> H2O [cytosol]
   Genes: WP_047883500.1 (can also be spontaneous)

77. H2s transport (periplasm)
   Hydrogen sulfide [cytosol] => Hydrogen sulfide [periplasm]
   Genes: none (spontaneous)

78. Hydrogen transport diffusion (periplasm)
   H2 [periplasm] <=> H2 [cytosol]
   Genes: none (spontaneous)

79. 3-hydroxycinnamic acid transport via proton symport, reversible (periplasm)
   3-hydroxycinnamic acid [periplasm] + H+ [periplasm] <=> 3-hydroxycinnamic acid [cytosol] + H+ [cytosol]
   Genes: WP_047886290.1

80. Hexanoate transport via proton symport, reversible (periplasm)
   H+ [periplasm] + Hexanoate (n-C6:0) [periplasm] <=> H+ [cytosol] + Hexanoate (n-C6:0) [cytosol]
   Genes: WP_047887756.1

81. L-homoserineserine efflux via proton symport
   L-Homoserine [cytosol] + H+ [periplasm] => H+ [cytosol] + L-Homoserine [periplasm]
   Genes: WP_047887282.1

82. 3-(3-hydroxyphenyl)propionate transport via proton symport, reversible (periplasm)
   3-(3-hydroxy-phenyl)propionate [periplasm] + H+ [periplasm] <=> 3-(3-hydroxy-phenyl)propionate [cytosol] + H+ [cytosol]
   Genes: WP_047886290.1

83. L-isoleucine reversible transport via proton symport (periplasm)
   H+ [periplasm] + L-Isoleucine [periplasm] <=> H+ [cytosol] + L-Isoleucine [cytosol]
   Genes: WP_047886461.1

84. Na+/myo-inositol symporter (periplasm)
   Myo-Inositol [periplasm] + Sodium [periplasm] => Myo-Inositol [cytosol] + Sodium [cytosol]
   Genes: WP_047884644.1

85. KDO(2)-lipid IV A transport via ABC system (periplasm)
   ATP [cytosol] + H2O [cytosol] + KDO(2)-lipid IV(A) [cytosol] => ADP [cytosol] + H+ [cytosol] + Phosphate [cytosol] + KDO(2)-lipid IV(A) [periplasm]
   Genes: WP_047884224.1 or WP_047886183.1

86. L-alanyl-D-glutamate transport in via proton symport (periplasm)
   L-alanine-D-glutamate [periplasm] + H+ [periplasm] => L-alanine-D-glutamate [cytosol] + H+ [cytosol]
   Genes: WP_047887552.1

87. L-alanyl-L-glutamate transport in via proton symport (periplasm)
   L-alanine-L-glutamate [periplasm] + H+ [periplasm] => L-alanine-L-glutamate [cytosol] + H+ [cytosol]
   Genes: WP_047887552.1

88. Lactose transport via proton aniport (periplasm)
   Lactose [cytosol] + H+ [periplasm] => H+ [cytosol] + Lactose [periplasm]
   Genes: WP_047885082.1

89. L-leucine reversible transport via proton symport (periplasm)
   H+ [periplasm] + L-Leucine [periplasm] <=> H+ [cytosol] + L-Leucine [cytosol]
   Genes: WP_047886461.1

90. L-lactate reversible transport via proton symport (periplasm)
   H+ [periplasm] + L-Lactate [periplasm] <=> H+ [cytosol] + L-Lactate [cytosol]
   Genes: WP_047884138.1

91. Malate transport via proton symport (3 H) (periplasm)
   3 H+ [periplasm] + L-Malate [periplasm] => 3 H+ [cytosol] + L-Malate [cytosol]
   Genes: WP_047883380.1 or WP_047885258.1

92. Maltose transport via ABC system (periplasm), EC 3.6.3.19
   ATP [cytosol] + H2O [cytosol] + Maltose [periplasm] => ADP [cytosol] + H+ [cytosol] + Maltose [cytosol] + Phosphate [cytosol]
   Genes: WP_047884595.1 and WP_047884596.1 and WP_047884597.1 and WP_084712513.1

93. Maltohexaose transport via ABC system (periplasm)
   ATP [cytosol] + H2O [cytosol] + Maltohexaose [periplasm] => ADP [cytosol] + H+ [cytosol] + Maltohexaose [cytosol] + Phosphate [cytosol]
   Genes: WP_047884595.1 and WP_047884596.1 and WP_047884597.1 and WP_084712513.1

94. Maltopentaose transport via ABC system (periplasm)
   ATP [cytosol] + H2O [cytosol] + Maltopentaose [periplasm] => ADP [cytosol] + H+ [cytosol] + Maltopentaose [cytosol] + Phosphate [cytosol]
   Genes: WP_047884595.1 and WP_047884596.1 and WP_047884597.1 and WP_084712513.1

95. Maltotriose transport via ABC system (periplasm), EC 3.6.3
   ATP [cytosol] + H2O [cytosol] + Maltotriose [periplasm] => ADP [cytosol] + H+ [cytosol] + Maltotriose [cytosol] + Phosphate [cytosol]
   Genes: WP_047884595.1 and WP_047884596.1 and WP_047884597.1 and WP_084712513.1

96. Maltotetraose transport via ABC system (periplasm), EC 3.6.3
   ATP [cytosol] + H2O [cytosol] + Maltotetraose [periplasm] => ADP [cytosol] + H+ [cytosol] + Maltotetraose [cytosol] + Phosphate [cytosol]
   Genes: WP_047884595.1 and WP_047884596.1 and WP_047884597.1 and WP_084712513.1

97. Methanol reversible transport via diffusion (periplasm)
   Methanol [periplasm] <=> Methanol [cytosol]
   Genes: none (spontaneous)

98. L-methionine transport via ABC system (periplasm)
   ATP [cytosol] + H2O [cytosol] + L-Methionine [periplasm] => ADP [cytosol] + H+ [cytosol] + L-Methionine [cytosol] + Phosphate [cytosol]
   Genes: (WP_047883153.1 and WP_047883154.1) or (WP_047883153.1 and WP_047883154.1 and WP_047883155.1)

99. Mannitol transport via PEP:Pyr PTS (periplasm)
   Phosphoenolpyruvate [cytosol] + D-Mannitol [periplasm] => D-Mannitol 1-phosphate [cytosol] + Pyruvate [cytosol]
   Genes: (WP_047883879.1 and WP_047884604.1) or (WP_047883879.1 and WP_047883880.1 and WP_047884604.1)

100. Methanesulfonate transport via ABC system (periplasm)
   ATP [cytosol] + H2O [cytosol] + Methanesulfonate [periplasm] => ADP [cytosol] + H+ [cytosol] + Methanesulfonate [cytosol] + Phosphate [cytosol]

101. Nitrogen exchange, diffusion (periplasm)
   Nitrogen [periplasm] <=> Nitrogen [cytosol]

102. Nicotinic acid uptake (periplasm)
   Nicotinate [periplasm] => Nicotinate [cytosol]